# Cagra.2315s0003 targets

Organism: Capsella grandiflora
Source: PlantRegMap
Method: promoter scan with the factor's binding motif, no further support

Genes with the motif in their promoter (165):
Cagra.0003s0017, Cagra.0050s0032, Cagra.0053s0011, Cagra.0104s0027, Cagra.0114s0019, Cagra.0114s0020, Cagra.0114s0060, Cagra.0179s0012, Cagra.0244s0014, Cagra.0248s0113, Cagra.0248s0132, Cagra.0248s0133, Cagra.0255s0020, Cagra.0268s0006, Cagra.0301s0027, Cagra.0380s0076, Cagra.0389s0001, Cagra.0410s0007, Cagra.0430s0062, Cagra.0434s0070, Cagra.0463s0005, Cagra.0483s0086, Cagra.0484s0001, Cagra.0551s0040, Cagra.0558s0011,
Cagra.0562s0013, Cagra.0568s0030, Cagra.0568s0236, Cagra.0596s0033, Cagra.0605s0013, Cagra.0635s0022, Cagra.0635s0033, Cagra.0664s0064, Cagra.0701s0029, Cagra.0799s0007, Cagra.0808s0014, Cagra.0824s0001, Cagra.0824s0002, Cagra.0824s0095, Cagra.0824s0101, Cagra.0834s0005, Cagra.0897s0039, Cagra.0926s0015, Cagra.0926s0020, Cagra.0926s0021, Cagra.0993s0097, Cagra.1013s0010, Cagra.1013s0017, Cagra.10304s0025, Cagra.1051s0003,
Cagra.1078s0004, Cagra.1078s0007, Cagra.11005s0001, Cagra.1103s0006, Cagra.1103s0007, Cagra.11163s0001, Cagra.1150s0022, Cagra.11531s0001, Cagra.1194s0026, Cagra.1202s0005, Cagra.1216s0005, Cagra.1226s0052, Cagra.1262s0036, Cagra.1268s0008, Cagra.1268s0015, Cagra.1300s0006, Cagra.1317s0007, Cagra.1317s0071, Cagra.13389s0018, Cagra.13393s0002, Cagra.1365s0022, Cagra.1383s0085, Cagra.14900s0001, Cagra.1517s0023, Cagra.1517s0025,
Cagra.1569s0021, Cagra.1626s0005, Cagra.1626s0006, Cagra.1642s0097, Cagra.16459s0001, Cagra.1648s0003, Cagra.1671s0136, Cagra.1671s0298, Cagra.1671s0340, Cagra.1671s0381, Cagra.1699s0002, Cagra.1707s0011, Cagra.1725s0101, Cagra.17863s0001, Cagra.18121s0015, Cagra.1891s0026, Cagra.1954s0019, Cagra.1961s0029, Cagra.19778s0002, Cagra.2044s0003, Cagra.2171s0014, Cagra.2175s0018, Cagra.2192s0013, Cagra.2197s0019, Cagra.2197s0020,
Cagra.2197s0021, Cagra.2197s0039, Cagra.2238s0108, Cagra.2346s0016, Cagra.2374s0034, Cagra.2440s0002, Cagra.24541s0001, Cagra.2460s0038, Cagra.24647s0001, Cagra.2515s0020, Cagra.2515s0046, Cagra.2519s0035, Cagra.2584s0007, Cagra.2625s0014, Cagra.2692s0003, Cagra.2761s0002, Cagra.27856s0002, Cagra.2836s0001, Cagra.2882s0004, Cagra.2991s0033, Cagra.3025s0009, Cagra.3418s0005, Cagra.3418s0006, Cagra.3418s0007, Cagra.3501s0050,
Cagra.3545s0001, Cagra.3641s0017, Cagra.3675s0011, Cagra.3756s0008, Cagra.3782s0009, Cagra.3981s0004, Cagra.4031s0004, Cagra.4063s0006, Cagra.4095s0002, Cagra.4122s0007, Cagra.4137s0003, Cagra.4138s0023, Cagra.4138s0025, Cagra.4237s0014, Cagra.4237s0020, Cagra.4326s0001, Cagra.4327s0010, Cagra.4395s0064, Cagra.4431s0006, Cagra.5224s0005, Cagra.5280s0001, Cagra.5416s0005, Cagra.5627s0001, Cagra.5627s0005, Cagra.5647s0045,
Cagra.5804s0001, Cagra.5868s0001, Cagra.6170s0002, Cagra.6170s0003, Cagra.6273s0005, Cagra.6296s0004, Cagra.6952s0002, Cagra.6981s0005, Cagra.7100s0004, Cagra.7862s0001, Cagra.7937s0002, Cagra.7993s0004, Cagra.8024s0011, Cagra.8164s0006, Cagra.9514s0001
